A KEGG organism pathway
Organism: Vibrio tapetis subsp. tapetis (Prokaryotes > Bacteria > other Gammaproteobacteria > Vibrio)
The steps and any description are KEGG's general ones. This genome's genes are matched to them by orthology.

Reactions
* 1-Hydroxymethylnaphthalene => 1-Naphthaldehyde. 1-Hydroxymethylnaphthalene + NAD+ <=> 1-Naphthaldehyde + NADH + H+ (R06917, EC 1.1.1.1). Catalysed by S-(hydroxymethyl)glutathione dehydrogenase / alcohol dehydrogenase: frmA (A2409); acetaldehyde dehydrogenase / alcohol dehydrogenase: adhE (A2070), A1711; alcohol dehydrogenase: yiaY (B1584).
* (2-Naphthyl)methanol => 2-Naphthaldehyde. (2-Naphthyl)methanol + NAD+ <=> 2-Naphthaldehyde + NADH + H+ (R06927, EC 1.1.1.1). Catalysed by S-(hydroxymethyl)glutathione dehydrogenase / alcohol dehydrogenase: frmA; acetaldehyde dehydrogenase / alcohol dehydrogenase: adhE, A1711; alcohol dehydrogenase: yiaY.

This pathway is Naphthalene degradation - Vibrio tapetis subsp. tapetis.
KEGG pathway vta00626
Class: Metabolism > Xenobiotics biodegradation and metabolism
